Protein lipoylation via endogenous pathway in Methylocella silvestris BL2

Class: Protein modification. Proteins placed by automatic annotation (unreviewed entries).

Sub-pathway: protein N(6)-(lipoyl)lysine from octanoyl-[acyl-carrier-protein]
Step 1 of 2: lipoyl(octanoyl) transferase (EC 2.3.1.181). Genes: lipB (Msil_0698, B8EP81)
  octanoyl-[ACP] + L-lysyl-[protein] = N(6)-octanoyl-L-lysyl-[protein] + holo-[ACP] + H(+) [RHEA:17665]
